Protein translocation > mitochondrion > outer mitochondrion membrane TOM translocation system > component Tom7
Setaria italica, MapMan bin assignment (PLAZA 5.0)

Identifier: 23.2.1.3
Parent bin: Protein translocation > mitochondrion > outer mitochondrion membrane TOM translocation system

Genes assigned to this bin (1):
- Seita.5G233800
